EMBL GEMs Liberibacter crescens BT 1, a genome-scale metabolic model of Liberibacter crescens BT 1: subsystems with one or two reactions
The model file names no subsystems; reactions are grouped by the subsystem or pathway that their identifiers have in BiGG, VMH, KEGG or MetaCyc, so a group may be only a fragment of its pathway.

Fatty Acid Degradation
- Crotonoyl-CoA + H+ + NADH => Butanoyl-CoA + NAD+ in the cytosol. Acyl-CoA dehydrogenase (butanoyl-CoA) (EC 1.3.99.2), no gene assigned.

Nucleotide Metabolism
- AMP + Inorganic triphosphate <=> ADP + Diphosphate in the cytosol. Adenylate kinase (Inorganic triphosphate) (EC 2.7.4.3), encoded by WP_015272850.1.
- ATP + Ammonium + UTP => ADP + CTP + 2 H+ + Phosphate in the cytosol. CTP synthase  NH3 (EC 6.3.4.2), encoded by WP_041771023.1.

Nucleotides
- DAMP + DATP <=> 2 DADP in the cytosol. Adenylate kinase (d form), encoded by WP_015272850.1.
- CTP + DCMP <=> CDP + DCDP in the cytosol. Adenylate kinase, no gene assigned.

Coenzymes and prosthetic groups
- 5-amino-1-(5-phospho-D-ribosyl)imidazole + H2O => 4-Amino-5-hydroxymethyl-2-methylpyrimidine + Glycolaldehyde + 0.5 O2 + Phosphate in the cytosol. 4 amino 5 hydroxymethyl 2 methylpyrimidine synthetase, encoded by WP_041770890.1.

Purine metabolism (De novo)
- 5-amino-1-(5-phospho-D-ribosyl)imidazole + ATP + CO2 + H2O => 5-amino-1-(5-phospho-D-ribosyl)imidazole-4-carboxylate + ADP + 2 H+ + Phosphate in the cytosol. Phosphoribosylaminoimidazole carboxylase  ATP dependent, encoded by WP_015273281.1 and WP_015273282.1.

IMP Biosynthesis
- 5-amino-1-(5-phospho-D-ribosyl)imidazole + CO2 <=> 5-amino-1-(5-phospho-D-ribosyl)imidazole-4-carboxylate + H+ in the cytosol. Phosphoribosylaminoimidazole carboxylase (EC 4.1.1.21), encoded by WP_015273281.1 and WP_015273282.1.

Redox Metabolism
- Formaldehyde + H2O + NAD+ => Formate + 2 H+ + NADH in the cytosol. Aldehyde dehydrogenase  formaldehyde  NAD (EC 1.2.1.46), encoded by WP_015273758.1.

Starch and sucrose metabolism
- H2O + Cellobiose => 2 D-Glucose in the cytosol. Beta-glucosidase (EC 3.2.1.74), no gene assigned.

Glycine, serine and threonine metabolism
- Glycine betaine + L-Homocysteine => L-Methionine + N,N-Dimethylglycine in the cytosol. Betaine-homocysteine S-methyltransferase (EC 2.1.1.5), no gene assigned.
- FAD + H2O + N,N-Dimethylglycine <=> FADH2 + Formaldehyde + Sarcosine in the cytosol. DMGDH, no gene assigned.

Cellulose Metabolism
- Phosphate + Cellobiose <=> D-Glucose 1-phosphate + D-Glucose in the cytosol. Cellobiose phosphorylase (EC 2.4.1.20), encoded by WP_051012086.1.

Alternate Carbon and Nitrogen source, Amines and Polyamines Metabolism
- H2O + Choline sulfate => Choline + H+ + Sulfate in the cytosol. CHOLINE-SULFATASE-RXN (EC 3.1.6.6), encoded by WP_015272761.1.

Purine metabolism
- ATP + Deoxyguanosine => ADP + DGMP + H+ in the cytosol. Deoxyguanosine kinase (EC 2.7.1.113, 2.7.1.145, 2.7.1.74), no gene assigned.

Riboflavin metabolism
- GTP + 3 H2O => Formate + 2 H+ + Diphosphate + 2 5 Diamino 6 hydroxy 4 5 phosphoribosylamino pyrimidine in the cytosol. GTP cyclohydrolase II, encoded by WP_015272644.1.
- H+ + H2O + 2 5 Diamino 6 hydroxy 4 5 phosphoribosylamino pyrimidine => 5-Amino-6-(5'-phosphoribosylamino)uracil + Ammonium in the cytosol. Diaminohydroxyphosphoribosylaminopyrimidine deaminase, encoded by WP_015273504.1.

Polyprenyl Metabolism
- Farnesyl diphosphate + 7 Isopentenyl diphosphate => 7 Diphosphate + All trans Decaprenyl diphosphate in the cytosol. Decaprenyl synthase (EC 2.5.1.91), no gene assigned.
- Isopentenyl diphosphate + All trans Decaprenyl diphosphate => Diphosphate + Undecaprenyl diphosphate in the cytosol. Undecaprenyl-diphosphate synthase, encoded by WP_015272464.1.

Energy Metabolism
- 2 Fe3+ [extracellular space] + Ubiquinol [cytosol] => 2 Fe2+ [extracellular space] + 2 H+ [extracellular space] + Ubiquinone [cytosol]. Quinon:iron(III) oxidoreductase, no gene assigned.
- 2 H2 + NADP+ + Ferredoxin (oxidized form 4:2) <=> 3 H+ + NADPH + Ferredoxin (reduced form 4:2) in the cytosol. Ferredoxin NADPH linked hydrogenase, no gene assigned.

Galactose metabolism
- Alpha-D-Galactose 1-phosphate + H+ + UTP <=> Diphosphate + UDPgalactose in the cytosol. Galactose 1 phosphate uridylyltransferase (EC 2.7.7.64), no gene assigned.

Glyoxylate and dicarboxylate metabolism
- Glyoxylate + H2O + O2 => H+ + Hydrogen peroxide + Oxalate in the cytosol. Glyoxylate dehydrogenase (EC 1.2.3.5), encoded by WP_041771084.1.
- Glyoxylate + L-Serine <=> Glycine + Hydroxypyruvate in the cytosol. Serine-glyoxilate aminotransferase (EC 2.6.1.45), no gene assigned.

Calvin cycle/Pentose phosphate pathway
- (R)-S-Lactoylglutathione <=> Reduced glutathione + Methylglyoxal in the cytosol. Glyoxalase I; Ni-dependent (EC 4.4.1.5), encoded by WP_041770591.1.

Nitrogen metabolism
- CO2 + H2O <=> Carbonic acid in the cytosol. Carboxylic acid dissociation, encoded by WP_015273648.1.
- Menaquinol 8 [cytosol] + Nitrate [periplasm] => Menaquinone 8 [cytosol] + H2O [periplasm] + Nitrite [periplasm]. Nitrate reductase (Menaquinol-8) (periplasm) (EC 1.7.99.4), no gene assigned.

Butanoate metabolism
- CO2 + H2O <=> H+ + Bicarbonate in the cytosol. HCO3 equilibration reaction (EC 4.2.1.1), encoded by WP_015273648.1 (can also be spontaneous).

Citrate cycle (TCA cycle)
- Isocitrate + NAD+ <=> 2-Oxoglutarate + CO2 + NADH in the cytosol. Isocitrate dehydrogenase (NAD) (EC 1.1.1.41), encoded by WP_015273087.1.

Carbohydrates and related molecules
- 2-Methylcitrate <=> Methylisocitrate in the cytosol. Methyl cis aconitase, no gene assigned.
- H+ + L-tartrate => CO2 + (R)-Glycerate in the cytosol. Tartrate decarboxylase (EC 4.1.1.73), encoded by WP_015273087.1.

Inositol phosphate metabolism
- D-Glucose 6-phosphate => 1D-myo-Inositol 1-phosphate in the cytosol. Myo Inositol 1 phosphate synthase (EC 5.5.1.4), no gene assigned.

Respiratory chain
- H+ + NADPH + Menaquinone 6 => NADP+ + Menaquinol 6 in the cytosol. NADPHQR, encoded by WP_015273008.1.

Nicotinate and nicotinamide metabolism
- H+ + Nicotinate + 5-Phospho-alpha-D-ribose 1-diphosphate => Nicotinate D-ribonucleotide + Diphosphate in the cytosol. NAPRTase (EC 2.4.2.11), encoded by WP_041770879.1.

Other
- H+ + Ammonia <=> Ammonium in the cytosol. Ammomnium proton dissociation, spontaneous (no gene).

Biomass and maintenance functions
- ATP + H2O => ADP + H+ + Phosphate in the cytosol. Nucleoside-triphosphatase (ATP) (EC 3.6.4.9), encoded by WP_015272773.1 or WP_041771176.1.
- ATP + H2O => ADP + H+ + Phosphate in the cytosol. ATP maintenance requirement (EC 3.6.1.15, 3.6.1.3, 3.6.1.5), spontaneous (no gene).

Pyruvate metabolism
- CoA + Pyruvate => Acetyl-CoA + Formate in the cytosol. Pyruvate formate lyase (EC 2.3.1.54), no gene assigned.

Respiration
- ATP + Diphosphate => ADP + Inorganic triphosphate in the cytosol. Polyphosphate kinase, no gene assigned.

Nucleotides and nucleic acids
- ATP + N2-Formyl-N1-(5-phospho-D-ribosyl)glycinamide + L-Glutamine + H2O => ADP + 2-(Formamido)-N1-(5-phospho-D-ribosyl)acetamidine + L-Glutamate + 2 H+ + Phosphate in the cytosol. Phosphoribosylformylglycinamidine synthase (EC 6.3.5.3), encoded by WP_015272950.1 and WP_015272953.1 and WP_041771040.1.
- ATP + 2-(Formamido)-N1-(5-phospho-D-ribosyl)acetamidine => ADP + 5-amino-1-(5-phospho-D-ribosyl)imidazole + H+ + Phosphate in the cytosol. Phosphoribosylaminoimidazole synthetase (EC 6.3.3.1), encoded by WP_015273490.1.

Pentose and glucuronate interconversions
- H+ [extracellular space] + Ribitol [extracellular space] => H+ [cytosol] + Ribitol [cytosol]. Ribitol transport in via proton symporter, no gene assigned.
- NAD+ + Ribitol <=> H+ + NADH + D-Ribulose in the cytosol. Ribitol dehydrogenase (EC 1.1.1.56), no gene assigned.

Sulfur metabolism
- 2 Reduced glutathione + Thiosulfate <=> Oxidized glutathione + Hydrogen sulfide + Sulfite in the cytosol. Thiosulfate Reductase (EC 2.8.1.3), no gene assigned.
- 8 H+ + Sulfite + 3 Ferredoxin (reduced form 4:2) => 3 H2O + Hydrogen sulfide + 3 Ferredoxin (oxidized form 4:2) in the cytosol. Sulfite reductase (ferredoxin dependent), no gene assigned.

Lipopolysaccharide biosynthesis
- DTDP-L-rhamnose + NADP+ <=> DTDP-4-dehydro-6-deoxy-L-mannose + H+ + NADPH in the cytosol. DTDP-4-dehydrorhamnose reductase (EC 1.1.1.133), encoded by WP_015273415.1.

Cofactor and Prosthetic Group Metabolism
- Hydrogen peroxide + Reduced thioredoxin => 2 H2O + Oxidized thioredoxin in the cytosol. Hydrogen peroxide reductase (thioredoxin) (EC 1.11.1.16), encoded by WP_015272987.1 and WP_015273782.1.

ATP-driven transport
- ATP [cytosol] + H2O [cytosol] + L-Threonine [extracellular space] => ADP [cytosol] + H+ [cytosol] + Phosphate [cytosol] + L-Threonine [cytosol]. L-threonine transport via ABC system, encoded by WP_015272515.1 and WP_015273443.1 and WP_015273444.1 and WP_015273445.1 and WP_015273446.1.

Tryptophan metabolism
- 2-Oxoglutarate + L-Tryptophan <=> L-Glutamate + Indolepyruvate in the cytosol. Tryptophan transaminase (EC 2.6.1.27), encoded by WP_015272746.1.

Aromatic Compounds Degradation, Toluene Pathway
- H+ + NADH + O2 + Toluene => H2O + NAD+ + Benzyl alcohol in the cytosol. Toluene monooxygenase  pWW0 (EC 1.14.13, 1.14.13.), no gene assigned.